# Vesicle trafficking > endocytic trafficking > Retromer-mediated protein recycling > BLOC-1 regulatory complex

Organism: Calamus simplicifolius
Source: MapMan bin assignment (PLAZA 5.0)

Vesicle trafficking > endocytic trafficking > Retromer-mediated protein recycling > BLOC-1 regulatory complex > component BLOS1 (2):
CALSI_Maker00028724, CALSI_Maker00037270

Vesicle trafficking > endocytic trafficking > Retromer-mediated protein recycling > BLOC-1 regulatory complex > component BLOS2 (2):
CALSI_Maker00050301, CALSI_Maker00036180

Identifier: 22.4.2.4
Parent bin: Vesicle trafficking > endocytic trafficking > Retromer-mediated protein recycling
Child terms with annotated genes: Vesicle trafficking > endocytic trafficking > Retromer-mediated protein recycling > BLOC-1 regulatory complex > component BLOS1 (2); Vesicle trafficking > endocytic trafficking > Retromer-mediated protein recycling > BLOC-1 regulatory complex > component BLOS2 (2)
